Organism: Zea mays
Source: MapMan bin assignment (MapMan store resource 537)

Genes assigned to this bin (6):
- LOC100193387 (protein Z)
- LOC100273136 (uncharacterized LOC100273136)
- LOC100280631 (uncharacterized LOC100280631)
- LOC103651885 (putative serpin-Z12)
- Zm00001d021844
- Zm00001d026118

MapMan bin: Protein homeostasis > proteolysis > protease inhibitor activities > Serpin protease inhibitor
Identifier: 19.4.6.1
Parent bin: Protein homeostasis > proteolysis > protease inhibitor activities
